Organism: Puma concolor. Proteins placed by automatic annotation (unreviewed entries).

Sub-pathway: GMP from XMP (L-Gln route)
Step 1 of 1: GMP synthase (glutamine-hydrolyzing) (EC 6.3.5.2). Genes: GMPS (A0A6P6GZR9)
  XMP + L-glutamine + ATP + H2O = GMP + L-glutamate + AMP + diphosphate + 2 H(+) [RHEA:11680]

Pathway: GMP biosynthesis (purine metabolism) in Puma concolor.
